Pathway: Arginine biosynthesis - Buttiauxella selenatireducens
KEGG pathway bsel00220
Organism: Buttiauxella selenatireducens (Prokaryotes > Bacteria > Enterobacteria > Buttiauxella)
Projected from a reference pathway through KEGG orthologs, so not all of it need apply to this organism.
Only part of this genome's gene assignments is listed here.
Class: Metabolism > Amino acid metabolism

Ornithine biosynthesis, glutamate => ornithine (module M00028, complete in this genome):
(1) L-Glutamate => N-Acetyl-L-glutamate. Acetyl-CoA + L-Glutamate <=> CoA + N-Acetyl-L-glutamate (R00259, EC 2.3.1.1). Catalysed by amino-acid N-acetyltransferase: argA (RHD99_04175).
(2) N-Acetyl-L-glutamate => N-Acetyl-L-glutamate 5-phosphate. ATP + N-Acetyl-L-glutamate <=> ADP + N-Acetyl-L-glutamate 5-phosphate (R02649, EC 2.7.2.8). Catalysed by acetylglutamate kinase: argB (RHD99_23165).
(3) N-Acetyl-L-glutamate 5-phosphate => N-Acetyl-L-glutamate 5-semialdehyde. N-Acetyl-L-glutamate 5-semialdehyde + Orthophosphate + NADP+ <=> N-Acetyl-L-glutamate 5-phosphate + NADPH + H+ (R03443, EC 1.2.1.38). Catalysed by N-acetyl-gamma-glutamyl-phosphate reductase: argC (RHD99_23170).
(4) N-Acetyl-L-glutamate 5-semialdehyde => N-Acetylornithine. Reaction R02283.
(5) N-Acetylornithine => L-Ornithine. N-Acetylornithine + H2O <=> Acetate + L-Ornithine (R00669, EC 3.5.1.16). Catalysed by acetylornithine deacetylase: argE (RHD99_23175).

Arginine biosynthesis, ornithine => arginine (module M00844, complete in this genome):
(1) Carbamoyl phosphate + L-Ornithine => L-Citrulline. Carbamoyl phosphate + L-Ornithine <=> Orthophosphate + L-Citrulline (R01398, EC 2.1.3.3). Catalysed by ornithine carbamoyltransferase: argF (RHD99_02680).
(2) L-Citrulline + L-Aspartate => N-(L-Arginino)succinate. ATP + L-Citrulline + L-Aspartate <=> AMP + Diphosphate + N-(L-Arginino)succinate (R01954, EC 6.3.4.5). Catalysed by argininosuccinate synthase: RHD99_23160.
(3) N-(L-Arginino)succinate => L-Arginine + Fumarate. N-(L-Arginino)succinate <=> Fumarate + L-Arginine (R01086, EC 4.3.2.1). Catalysed by argininosuccinate lyase: argH (RHD99_23155).

Ornithine-ammonia cycle (module M00978, partly present):
(1) Ammonia => L-Glutamine. ATP + L-Glutamate + Ammonia <=> ADP + Orthophosphate + L-Glutamine (R00253, EC 6.3.1.2). Catalysed by glutamine synthetase: glnA (RHD99_23635).
(2) L-Glutamine => Carbamoyl phosphate. 2 ATP + L-Glutamine + HCO3- + H2O <=> 2 ADP + Orthophosphate + L-Glutamate + Carbamoyl phosphate (R00575, EC 6.3.5.5). Catalysed by carbamoyl-phosphate synthase large subunit: carB (RHD99_03350); carbamoyl-phosphate synthase small subunit: carA (RHD99_03345).
(3) Carbamoyl phosphate => L-Citrulline. Reaction R01398 (argF), as in step 1 of module M00844.
(4) L-Citrulline => N-(L-Arginino)succinate. Reaction R01954 (RHD99_23160), as in step 2 of module M00844.
(5) N-(L-Arginino)succinate => L-Arginine. Reaction R01086 (argH), as in step 3 of module M00844.
(6) L-Arginine => CO2 + Ammonia. Reaction R13308.

Further reactions:
  N-Acetyl-L-citrulline => L-Citrulline. N-Acetyl-L-citrulline + H2O <=> Acetate + L-Citrulline (R09107, EC 3.5.1.16). Catalysed by acetylornithine deacetylase: argE.
  Ammonia <=> Carbamoyl phosphate. ATP + Ammonia + HCO3- <=> ADP + Carbamoyl phosphate + H2O (R00150, EC 2.7.2.2). Catalysed by carbamate kinase: arcC (RHD99_22780).
  L-Glutamate <=> Ammonia. L-Glutamate + NADP+ + H2O <=> 2-Oxoglutarate + Ammonia + NADPH + H+ (R00248, EC 1.4.1.4). Catalysed by glutamate dehydrogenase (NADP+): gdhA (RHD99_18485).
  L-Glutamine => Ammonia. L-Glutamine + H2O <=> L-Glutamate + Ammonia (R00256, EC 3.5.1.2, 6.3.5.5). Catalysed by glutaminase: glsA (RHD99_04790), glsB (RHD99_11935); carbamoyl-phosphate synthase large subunit: carB; carbamoyl-phosphate synthase small subunit: carA.
  Urea-1-carboxylate => CO2. Urea-1-carboxylate + H2O <=> 2 CO2 + 2 Ammonia (R00005, EC 3.5.1.54). Catalysed by allophanate hydrolase: atzF (RHD99_12095).
  2-Oxoglutarate => L-Glutamate. L-Alanine + 2-Oxoglutarate <=> Pyruvate + L-Glutamate (R00258, EC 2.6.1.2). Catalysed by alanine-synthesizing transaminase: alaA (RHD99_06885).

Modules complete in this genome:
  Ornithine biosynthesis, glutamate => ornithine (M00028)
  Arginine biosynthesis, ornithine => arginine (M00844)
